Organism: Thalassotalea litorea. Proteins placed by automatic annotation (unreviewed entries).

Sub-pathway: 2-hydroxy-3-oxobutyl phosphate from D-ribulose 5-phosphate
Step 1 of 1: 3,4-dihydroxy-2-butanone-4-phosphate synthase (EC 4.1.99.12). Genes: ribB (FE810_14145, A0A5R9IK31)
  D-ribulose 5-phosphate = (2S)-2-hydroxy-3-oxobutyl phosphate + formate + H(+) [RHEA:18457]

Sub-pathway: 5-amino-6-(D-ribitylamino)uracil from GTP
Step 2 of 4: diaminohydroxyphosphoribosylaminopyrimidine deaminase (EC 3.5.4.26); 5-amino-6-(5-phosphoribosylamino)uracil reductase (EC 1.1.1.193). Genes: ribD (FE810_14155, A0A5R9IGL6)
  2,5-diamino-6-hydroxy-4-(5-phosphoribosylamino)-pyrimidine + H2O + H(+) = 5-amino-6-(5-phospho-D-ribosylamino)uracil + NH4(+) [RHEA:21868]
  5-amino-6-(5-phospho-D-ribitylamino)uracil + NADP(+) = 5-amino-6-(5-phospho-D-ribosylamino)uracil + NADPH + H(+) [RHEA:17845]

Sub-pathway: riboflavin from 2-hydroxy-3-oxobutyl phosphate and 5-amino-6-(D-ribitylamino)uracil
Step 1 of 2: 6,7-dimethyl-8-ribityllumazine synthase (EC 2.5.1.78). Genes: ribE (FE810_01730, A0A5R9IQ89)
  (2S)-2-hydroxy-3-oxobutyl phosphate + 5-amino-6-(D-ribitylamino)uracil = 6,7-dimethyl-8-(1-D-ribityl)lumazine + phosphate + 2 H2O + H(+) [RHEA:26152]

Pathway: riboflavin biosynthesis (cofactor biosynthesis) in Thalassotalea litorea.
